Crown root development

Organism: Ficus carica
Source: Plant Reactome R-FCR-9030680

Inferred computationally, by protein orthology, from the curated rice pathway; names of forms and residue numbers follow that pathway's proteins.

Parent pathway: Root structure development

Steps (the source gives no order; links and order are inferred where one step's product is used by another):

Reaction 1: Expression of CRL6
Outputs: FCD_00037869
Takes place in: nucleoplasm
Leads to: step 2

Reaction 2: Expression of IAA6
Outputs: FCD_00005626
Takes place in: nucleoplasm
Activators (+): FCD_00037869

Reaction 3: Expression of FSM
Outputs: FCD_00015572
Takes place in: nucleoplasm

Participating genes (3): FCD_00005626, FCD_00015572, FCD_00037869